EMBL GEMs Sinomonas atrocyanea KCTC 3377: Alternate Carbon Metabolism
Organism: Sinomonas atrocyanea KCTC 3377
100 reactions and 102 genes.
The model file names no subsystems; reactions are grouped by the subsystem or pathway that their identifiers have in BiGG, VMH, KEGG or MetaCyc, so a group may be only a fragment of its pathway.

1. 2-dehydro-D-gluconate reductase (NADH)
   H+ + NADH + 2-Dehydro-D-gluconate → D-Gluconate + NAD+  (cytosol)
   Genes: WP_066499936.1

2. 5-dehydro-D-gluconate reductase, EC 1.1.1.69
   5-Dehydro-D-gluconate + H+ + NADPH ⇌ D-Gluconate + NADP+  (cytosol)
   Genes: WP_066497871.1

3. Gluconokinase, EC 2.7.1.12
   ATP + D-Gluconate → 6-Phospho-D-gluconate + ADP + H+  (cytosol)
   Genes: WP_066494347.1 or WP_066501846.1 or WP_084249760.1

4. 2-dehydro-D-gluconate reductase (NADPH), EC 1.1.1.215
   H+ + NADPH + 2-Dehydro-D-gluconate → D-Gluconate + NADP+  (cytosol)
   Genes: WP_066499936.1

5. 2hh24dd hydratase
   H2O + 2-Hydroxyhepta-2-4-dienedioate → 2,4-Dihydroxyhept-2-enedioate  (cytosol)
   Genes: WP_066498426.1

6. 2,4-dihydroxyhept-2-ene-1,7-dioic acid aldolase, EC 4.1.2.52
   2,4-Dihydroxyhept-2-enedioate → Pyruvate + Succinic semialdehyde  (cytosol)
   Genes: WP_084249492.1

7. 2-dehydro-3-deoxy-6-phosphogalactonate aldolase, EC 4.1.2.55
   2-Dehydro-3-deoxy-D-galactonate 6-phosphate ⇌ Glyceraldehyde 3-phosphate + Pyruvate  (cytosol)
   Genes: WP_066494730.1

8. Methylisocitrate lyase, EC 4.1.3.30
   Methylisocitrate ⇌ Pyruvate + Succinate  (cytosol)
   Genes: WP_066497347.1

9. N-acetylmuramate 6-phosphate hydrolase, EC 4.2.1.126
   N-acetylmuramate 6-phosphate + H2O → N-Acetyl-D-glucosamine 6-phosphate + D-Lactate  (cytosol)

10. N-acetylglucosamine-6-phosphate deacetylase, EC 3.5.1.25
   N-Acetyl-D-glucosamine 6-phosphate + H2O → Acetate + D-Glucosamine 6-phosphate  (cytosol)
   Genes: WP_066498528.1

11. Glucosamine-6-phosphate deaminase, EC 3.5.99.6
   D-Glucosamine 6-phosphate + H2O → D-Fructose 6-phosphate + Ammonium  (cytosol)
   Genes: WP_066494600.1 or WP_066496520.1 or WP_066502485.1

12. Mannitol-1-phosphate 5-dehydrogenase, EC 1.1.1.17
   D-Mannitol 1-phosphate + NAD+ ⇌ D-Fructose 6-phosphate + H+ + NADH  (cytosol)
   Genes: WP_066499917.1

13. Mannose-6-phosphate isomerase, EC 5.3.1.8
   D-Mannose 6-phosphate ⇌ D-Fructose 6-phosphate  (cytosol)
   Genes: WP_066496859.1 or WP_066496934.1

14. N-acetylmannosamine 6-phosphate epimerase, EC 5.1.3.9
   N-Acetyl-D-mannosamine 6-phosphate ⇌ N-Acetyl-D-glucosamine 6-phosphate  (cytosol)

15. Alcohol dehydrogenase (glycerol), EC 1.1.1.72
   D-Glyceraldehyde + H+ + NADH ⇌ Glycerol + NAD+  (cytosol)
   Genes: WP_066501576.1 or WP_084249460.1

16. Glycerol kinase, EC 2.7.1.30
   ATP + Glycerol → ADP + Glycerol 3-phosphate + H+  (cytosol)
   Genes: WP_066497884.1 or WP_084249692.1

17. Glycerol-3-phosphatase, EC 3.1.3.21
   Glycerol 3-phosphate + H2O → Glycerol + Phosphate  (cytosol)
   Genes: WP_066496529.1

18. Alcohol dehydrogenase (butanol), EC 1.1.1, 1.1.1.-
   NAD+ + Butanol ⇌ Butanal + H+ + NADH  (cytosol)
   Genes: WP_066501576.1

19. Aldehyde dehydrogenase (butanal, NAD)
   Butanal + H2O + NAD+ → Butyrate (n-C4:0) + 2 H+ + NADH  (cytosol)
   Genes: WP_066498420.1

20. Aldehyde dehydrogenase (phenylacetaldehyde, NAD), EC 1.2.1.5
   H2O + NAD+ + Phenylacetaldehyde ⇌ 2 H+ + NADH + Phenylacetic acid  (cytosol)
   Genes: WP_066494212.1

21. Phenylacetate-CoA ligase, EC 6.2.1.30
   ATP + CoA + Phenylacetic acid → AMP + Phenylacetyl-CoA + Diphosphate  (cytosol)
   Genes: WP_066499400.1 or WP_084249797.1

22. Ring 1,2-phenylacetyl-CoA epoxidase (NADPH)
   H+ + NADPH + O2 + Phenylacetyl-CoA → H2O + NADP+ + Ring 1,2-epoxyphenylacetyl-CoA  (cytosol)
   Genes: WP_066499882.1 and WP_066499883.1 and WP_066499885.1 and WP_066499886.1 and WP_066499888.1

23. Ring 1,2-epoxyphenylacetyl-CoA isomerase (oxepin-CoA forming)
   Ring 1,2-epoxyphenylacetyl-CoA ⇌ 2-oxepin-2(3H)-ylideneacetyl-CoA  (cytosol)

24. Oxepin-CoA hydrolase/ 3-oxo-5,6-dehydrosuberyl-CoA semialdehyde dehydrogenase (NADP+)
   2-oxepin-2(3H)-ylideneacetyl-CoA + 2 H2O + NADP+ → 3-oxo-5,6-dehydrosuberyl-CoA + 2 H+ + NADPH  (cytosol)
   Genes: WP_066499946.1

25. 3-oxo-5,6-dehydrosuberyl-CoA thiolase, EC 2.3.1.223
   3-oxo-5,6-dehydrosuberyl-CoA + CoA → 2,3-dehydroadipyl-CoA + Acetyl-CoA  (cytosol)

26. 2,3-dehydroadipyl-CoA hydratase, EC 4.2.1.17
   2,3-dehydroadipyl-CoA + H2O ⇌ (3S)-3-Hydroxyadipyl-CoA  (cytosol)
   Genes: WP_066502010.1 or WP_066502297.1

27. 3-hydroxyadipyl-CoA dehydrogenase (NAD+), EC 1.1.1.35
   (3S)-3-Hydroxyadipyl-CoA + NAD+ ⇌ H+ + NADH + 3-Oxoadipyl-CoA  (cytosol)
   Genes: WP_066501606.1

28. Altronate hydrolase, EC 4.2.1.7
   D-Altronate → 2-Dehydro-3-deoxy-D-gluconate + H2O  (cytosol)
   Genes: WP_066497978.1

29. 2-dehydro-3-deoxygluconokinase, EC 2.7.1.45
   2-Dehydro-3-deoxy-D-gluconate + ATP → 2-Dehydro-3-deoxy-D-gluconate 6-phosphate + ADP + H+  (cytosol)
   Genes: WP_066496766.1

30. N-acetyl-D-mannosamine kinase, EC 2.7.1.60
   N-Acetyl-D-mannosamine + ATP → N-Acetyl-D-mannosamine 6-phosphate + ADP + H+  (cytosol)

31. 6-phospho-beta-glucosidase
   H2O + 6pgg c → D-Glucose 6-phosphate + D-Glucose  (cytosol)
   Genes: WP_066495736.1

32. Phosphoglucomutase, EC 5.4.2.5
   D-Glucose 1-phosphate ⇌ D-Glucose 6-phosphate  (cytosol)
   Genes: WP_066494385.1 or WP_066494497.1

33. Alpha,alpha-trehalose-phosphate synthase (UDP-forming), EC 2.4.1.15
   D-Glucose 6-phosphate + UDPglucose → H+ + Alpha,alpha'-Trehalose 6-phosphate + UDP  (cytosol)
   Genes: WP_084249287.1

34. Trehalose-6-phosphate hydrolase, EC 3.2.1.93
   H2O + Alpha,alpha'-Trehalose 6-phosphate → D-Glucose 6-phosphate + D-Glucose  (cytosol)
   Genes: WP_066496576.1

35. Xylose isomerase, EC 5.3.1.5
   D-Glucose ⇌ D-Fructose  (cytosol)
   Genes: WP_066494841.1

36. Hexokinase (D-fructose:ATP), EC 2.7.1.4
   ATP + D-Fructose → ADP + D-Fructose 6-phosphate + H+  (cytosol)
   Genes: WP_066494478.1 or WP_066499221.1

37. Trehalose-phosphatase, EC 3.1.3.12
   H2O + Alpha,alpha'-Trehalose 6-phosphate → Phosphate + Trehalose  (cytosol)
   Genes: WP_066495528.1 and WP_066500373.1

38. Maltose trehalose isomerase, EC 5.4.99.16
   Trehalose ⇌ Maltose  (cytosol)
   Genes: WP_066495513.1 or WP_084249240.1

39. 3,5-cyclic-nucleotide phosphodiesterase
   H2O + Cyclic diguanosine monophosphate → H+ + 5-Phosphoguanylyl(3->5)guanosine  (cytosol)
   Genes: WP_066496202.1 or WP_066496564.1 or WP_066497120.1 or WP_066499193.1 or WP_066499367.1 or WP_066500082.1 or WP_084249249.1

40. Fructose-1-phosphate kinase, EC 2.7.1.56
   ATP + D-Fructose 1-phosphate → ADP + D-Fructose 1,6-bisphosphate + H+  (cytosol)
   Genes: WP_066494632.1

41. Galactarate dehydratase, EC 4.2.1.42
   D-Galactarate → 5-Dehydro-4-deoxy-D-glucarate + H2O  (cytosol)
   Genes: WP_066500703.1

42. 5-dehydro-4-deoxyglucarate aldolase, EC 4.1.2.20
   5-Dehydro-4-deoxy-D-glucarate → 2-Hydroxy-3-oxopropanoate + Pyruvate  (cytosol)
   Genes: WP_066494185.1

43. Hydroxypyruvate isomerase, EC 5.3.1.22
   Hydroxypyruvate ⇌ 2-Hydroxy-3-oxopropanoate  (cytosol)
   Genes: WP_066500199.1

44. Tartronate semialdehyde reductase, EC 1.1.1.60
   2-Hydroxy-3-oxopropanoate + H+ + NADH ⇌ (R)-Glycerate + NAD+  (cytosol)
   Genes: WP_066494614.1 or WP_066500201.1

45. L-galactonate oxidoreductase, EC 1.1.1.
   L-Galactonate + NAD+ → H+ + NADH + D-Tagaturonate  (cytosol)
   Genes: WP_066494416.1

46. Glucuronate isomerase (D-galacturonate), EC 5.3.1.12
   D-Galacturonate ⇌ D-Tagaturonate  (cytosol)
   Genes: WP_066500707.1

47. Tagaturonate reductase, EC 1.1.1.58
   D-Altronate + NAD+ ⇌ H+ + NADH + D-Tagaturonate  (cytosol)
   Genes: WP_066502806.1

48. Galactonate dehydratase, EC 4.2.1.6
   D-Galactonate → 2-Dehydro-3-deoxy-D-galactonate + H2O  (cytosol)
   Genes: WP_066494728.1

49. 2-dehydro-3-deoxygalactonokinase, EC 2.7.1.58
   2-Dehydro-3-deoxy-D-galactonate + ATP → 2-Dehydro-3-deoxy-D-galactonate 6-phosphate + ADP + H+  (cytosol)

50. A-galactosidase (melibiose), EC 3.2.1.22
   H2O + Melibiose → D-Galactose + D-Glucose  (cytosol)
   Genes: WP_066500129.1 or WP_084249616.1

51. Galactokinase, EC 2.7.1.6
   ATP + D-Galactose ⇌ ADP + Alpha-D-Galactose 1-phosphate + H+  (cytosol)
   Genes: WP_066496892.1

52. Glucuronate isomerase (D-glucuronate), EC 5.3.1.12
   D-Glucuronate ⇌ D-Fructuronate  (cytosol)
   Genes: WP_066500707.1

53. Mannonate oxidoreductase, EC 1.1.1.57
   D-Mannonate + NAD+ ⇌ D-Fructuronate + H+ + NADH  (cytosol)
   Genes: WP_066494746.1

54. Hydroxypyruvate reductase (NADH), EC 1.1.1.81
   H+ + Hydroxypyruvate + NADH → (R)-Glycerate + NAD+  (cytosol)
   Genes: WP_066499936.1 or WP_066501815.1

55. Hydroxypyruvate reductase (NADPH), EC 1.1.1.81
   H+ + Hydroxypyruvate + NADPH → (R)-Glycerate + NADP+  (cytosol)
   Genes: WP_066499936.1

56. L-idonate 5-dehydrogenase, EC 1.1.1.366
   5-Dehydro-D-gluconate + H+ + NADH ⇌ L-Idonate + NAD+  (cytosol)
   Genes: WP_084249793.1

57. L-indonate 5-dehydrogenase (NADP), EC 1.1.1.264
   5-Dehydro-D-gluconate + H+ + NADPH → L-Idonate + NADP+  (cytosol)
   Genes: WP_084249793.1

58. Ketoinositol reductase
   Myo-Inositol + NADP+ ⇌ H+ + NADPH + 2-Inosose  (cytosol)
   Genes: WP_066496425.1 or WP_066498040.1

59. B-galactosidase, EC 3.2.1.23
   H2O + Lactose → D-Galactose + D-Glucose  (cytosol)
   Genes: WP_066498206.1 or WP_066502725.1

60. B-galactosidase, EC 3.2.1.23
   H2O + Lactose → D-Galactose + D-Glucose  (periplasm)

61. Malate decarboxylating oxidoreductase (decarboxylating), EC 1.1.1.83
   D-Malate + NAD+ → CO2 + NADH + Pyruvate  (cytosol)
   Genes: WP_066499174.1

62. Maltodextrin glucosidase (maltoheptaose), EC 3.2.1.20
   H2O + Maltoheptaose → D-Glucose + Maltohexaose  (cytosol)
   Genes: WP_066496576.1 or WP_084249616.1

63. Maltodextrin glucosidase (maltohexaose), EC 3.2.1.20
   H2O + Maltohexaose → D-Glucose + Maltopentaose  (cytosol)
   Genes: WP_066496576.1 or WP_084249616.1

64. Maltodextrin glucosidase (maltopentaose), EC 3.2.1.74
   H2O + Maltopentaose → D-Glucose + Maltotetraose  (cytosol)
   Genes: WP_066496576.1 or WP_084249616.1

65. Maltodextrin glucosidase (maltotetraose)
   H2O + Maltotetraose → D-Glucose + Maltotriose  (cytosol)
   Genes: WP_066496576.1 or WP_084249616.1

66. Maltodextrin glucosidase (maltotriose), EC 3.2.1.20
   H2O + Maltotriose → D-Glucose + Maltose  (cytosol)
   Genes: WP_066496576.1 or WP_084249616.1

67. D-mannonate hydrolyase, EC 4.2.1.8
   D-Mannonate → 2-Dehydro-3-deoxy-D-gluconate + H2O  (cytosol)

68. 2-oxopent-4-enoate hydratase, EC 4.2.1.80
   H2O + 2-Oxopent-4-enoate → 4-Hydroxy-2-oxopentanoate  (cytosol)
   Genes: WP_066498426.1

69. Phosphoglycolate phosphatase, EC 3.1.3.18
   2-Phosphoglycolate + H2O → Glycolate + Phosphate  (cytosol)
   Genes: WP_066494782.1 or WP_066495459.1 or WP_066497627.1

70. Glycolate oxidase
   Glycolate + Ubiquinone-8 → Glyoxylate + Ubiquinol-8  (cytosol)
   Genes: WP_066496716.1

71. Glycolate oxidase
   Glycolate + Menaquinone 8 → Glyoxylate + Menaquinol 8  (cytosol)
   Genes: WP_066496716.1

72. Glycolate oxidase
   2-Demethylmenaquinone 8 + Glycolate → 2-Demethylmenaquinol 8 + Glyoxylate  (cytosol)
   Genes: WP_066496716.1

73. Phosphomannomutase, EC 5.4.2.8
   D-Mannose 1-phosphate ⇌ D-Mannose 6-phosphate  (cytosol)
   Genes: WP_066497033.1 or WP_066499399.1 or WP_066501928.1

74. Mannose 6-phosphate phosphatase
   H2O + D-Mannose 6-phosphate → D-Mannose + Phosphate  (cytosol)
   Genes: WP_066497335.1

75. Hexokinase (D-mannose:ATP), EC 2.7.1.7
   ATP + D-Mannose → ADP + H+ + D-Mannose 6-phosphate  (cytosol)

76. Pyruvate synthase
   2-Oxobutanoate + CoA + Ferredoxin (oxidized form 4:2) ⇌ CO2 + H+ + Propanoyl-CoA + Ferredoxin (reduced form 4:2)  (cytosol)

77. 3-methyl-2-oxobutanoate dehydrogenase (ferredoxin)
   3-Methyl-2-oxobutanoate + CoA + Ferredoxin (oxidized form 4:2) ⇌ CO2 + H+ + Isobutyryl-CoA + Ferredoxin (reduced form 4:2)  (cytosol)

78. 3-methyl-2-oxopentanoate dehydrogenase (ferredoxin)
   (S)-3-Methyl-2-oxopentanoate + CoA + Ferredoxin (oxidized form 4:2) ⇌ CO2 + H+ + 2-Methylbutanoyl-CoA + Ferredoxin (reduced form 4:2)  (cytosol)

79. 2-methylcitrate synthase, EC 2.3.3.5
   H2O + Oxaloacetate + Propanoyl-CoA → 2-Methylcitrate + CoA + H+  (cytosol)

80. 2-methylcitrate dehydratase, EC 4.2.1.79
   2-Methylcitrate → Cis-2-Methylaconitate + H2O  (cytosol)
   Genes: WP_066497349.1

81. 2-methylisocitrate dehydratase, EC 4.2.1.99
   Cis-2-Methylaconitate + H2O ⇌ Methylisocitrate  (cytosol)

82. Phosphate acetyltransferase, EC 2.3.1.8
   Phosphate + Propanoyl-CoA → CoA + Propanoyl phosphate  (cytosol)
   Genes: WP_066499898.1

83. Propionate kinase, EC 2.7.2.15
   ADP + Propanoyl phosphate ⇌ ATP + Propionate (n-C3:0)  (cytosol)
   Genes: WP_066499896.1

84. Acetate-CoA ligase (ADP-forming), EC 6.2.1.13
   ATP + CoA + Propionate (n-C3:0) → ADP + Phosphate + Propanoyl-CoA  (cytosol)
   Genes: WP_066501107.1

85. Phosphopentomutase 2 (deoxyribose), EC 5.4.2.7
   2-Deoxy-D-ribose 1-phosphate ⇌ 2-Deoxy-D-ribose 5-phosphate  (cytosol)

86. Deoxyribose-phosphate aldolase, EC 4.1.2.4
   2-Deoxy-D-ribose 5-phosphate → Acetaldehyde + Glyceraldehyde 3-phosphate  (cytosol)
   Genes: WP_066497016.1

87. Aldehyde dehydrogenase (acetaldehyde, NAD), EC 1.2.1.5
   Acetaldehyde + H2O + NAD+ → Acetate + 2 H+ + NADH  (cytosol)
   Genes: WP_066498420.1 or WP_066501318.1 or WP_084249618.1

88. Aldehyde dehydrogenase (acetaldehyde, NADP), EC 1.2.1.5
   Acetaldehyde + H2O + NADP+ → Acetate + 2 H+ + NADPH  (cytosol)
   Genes: WP_066496591.1

89. Ribokinase, EC 2.7.1.15
   ATP + D-Ribose → ADP + H+ + Alpha-D-Ribose 5-phosphate  (cytosol)
   Genes: WP_066494790.1

90. L-rhamnose isomerase, EC 5.3.1.14
   L-Rhamnose ⇌ L-Rhamnulose  (cytosol)
   Genes: WP_066500921.1

91. Rhamnulokinase, EC 2.7.1.5
   ATP + L-Rhamnulose → ADP + H+ + L-Rhamnulose 1-phosphate  (cytosol)
   Genes: WP_066500925.1

92. Rhamnulose-1-phosphate aldolase, EC 4.1.2.19
   L-Rhamnulose 1-phosphate ⇌ Dihydroxyacetone phosphate + L-Lactaldehyde  (cytosol)

93. Lactaldehyde dehydrogenase, EC 1.2.1.22
   H2O + L-Lactaldehyde + NAD+ → 2 H+ + L-Lactate + NADH  (cytosol)
   Genes: WP_066498420.1 or WP_084249460.1 or WP_084249710.1

94. Lacaldehyde reductase (S-propane-1,2-diol forming), EC 1.1.1.77
   H+ + L-Lactaldehyde + NADH ⇌ (S)-Propane-1,2-diol + NAD+  (cytosol)
   Genes: WP_066501576.1

95. Sucrose hydrolyzing enzyme, EC 3.2.1.48
   H2O + Sucrose → D-Fructose + D-Glucose  (cytosol)
   Genes: WP_066496576.1

96. UDPglucose 4-epimerase, EC 5.1.3.2
   UDPglucose ⇌ UDPgalactose  (cytosol)
   Genes: WP_066496982.1 or WP_066498582.1 or WP_066499000.1

97. Xylose isomerase, EC 5.3.1.5
   D-Xylose ⇌ D-Xylulose  (cytosol)
   Genes: WP_066494841.1

98. Xylulokinase, EC 2.7.1.17
   ATP + D-Xylulose → ADP + H+ + D-Xylulose 5-phosphate  (cytosol)
   Genes: WP_066494844.1 or WP_066501076.1

99. Formyl-CoA Transferase, EC 2.8.3.16
   Formyl-CoA + Oxalate ⇌ Formate + Oxalyl-CoA  (cytosol)
   Genes: WP_084249835.1

100. Oxalyl-CoA decarboxylase, EC 4.1.1.8
   H+ + Oxalyl-CoA → CO2 + Formyl-CoA  (cytosol)

Genes: WP_066499936.1, WP_066498426.1, WP_066497871.1, WP_066501107.1, WP_066498528.1, WP_066501576.1, WP_084249460.1, WP_066494212.1, WP_066498420.1, WP_066501318.1, WP_084249618.1, WP_066496591.1, WP_066497978.1, WP_066495736.1, WP_066496202.1, WP_066496564.1, WP_066497120.1, WP_066499193.1, WP_066499367.1, WP_066500082.1, WP_084249249.1, WP_066496766.1, WP_066494730.1, WP_066502010.1, WP_066502297.1, WP_084249492.1, WP_066497016.1, WP_084249835.1, WP_066494632.1, WP_066496529.1, WP_066494600.1, WP_066496520.1, WP_066502485.1, WP_066500703.1, WP_066494416.1, WP_066494728.1, WP_066496892.1, WP_066500129.1, WP_084249616.1, WP_066494185.1, WP_066496716.1, WP_066497884.1, WP_084249692.1, WP_066494347.1, WP_066501846.1, WP_084249760.1, WP_066500707.1, WP_066501606.1, WP_066494478.1, WP_066499221.1, WP_066500199.1, WP_066501815.1, WP_084249793.1, WP_066496425.1, WP_066498040.1, WP_066498206.1, WP_066502725.1, WP_084249710.1, WP_066499917.1, WP_066499174.1, WP_066496859.1, WP_066496934.1, WP_066494746.1, WP_066497349.1, WP_066497347.1, WP_066496576.1, WP_066497335.1, WP_066495513.1, WP_084249240.1, WP_066499946.1, WP_066499882.1, WP_066499883.1, WP_066499885.1, WP_066499886.1, WP_066499888.1, WP_066499400.1, WP_084249797.1, WP_066494782.1, WP_066495459.1, WP_066497627.1, WP_066494385.1, WP_066494497.1, WP_066497033.1, WP_066499399.1, WP_066501928.1, WP_066499896.1, WP_066499898.1, WP_066494790.1, WP_066500921.1, WP_066500925.1, WP_066502806.1, WP_066495528.1, WP_066500373.1, WP_084249287.1, WP_066494614.1, WP_066500201.1, WP_066496982.1, WP_066498582.1, WP_066499000.1, WP_066494841.1, WP_066494844.1, WP_066501076.1